16bestgem Scytosiphon promiscuus MALE: Reactions with no subsystem (part 3 of 13)
Organism: Scytosiphon promiscuus
1068 reactions and 3370 genes.

188. ATP:myosin-light-chain O-phosphotransferase
   ATP + a [myosin light-chain] L-serine <-> H+ + a [myosin light-chain] L-serine phosphate + ADP  (cytosol)
   Genes: (S_promiscuus_M_contig1_462_1 and S_promiscuus_M_contig3_9065_1 and S_promiscuus_M_contig7_17286_1 and S_promiscuus_M_contig1_403_1 and S_promiscuus_M_contig3_8998_1 and S_promiscuus_M_contig7_17496_1) or (S_promiscuus_M_contig53_15364_1) or (S_promiscuus_M_contig4_12049_1) or (S_promiscuus_M_contig45_13608_1) or (S_promiscuus_M_contig50_15062_1) or (S_promiscuus_M_contig36_11284_1) or (S_promiscuus_M_contig3_8998_1)

189. ATP:phosphorylase-b phosphotransferase
   a phosphorylase b + 2 ATP <-> a phosphorylase a + 2 ADP  (cytosol)
   Genes: (S_promiscuus_M_contig3_9415_1) or (S_promiscuus_M_contig4_12316_1)

190. ATP:[elongation factor 2] phosphotransferase
   ATP + elongation factor 2 <-> ADP + phosphorylated elongation-factor 2  (cytosol)
   Genes: (S_promiscuus_M_contig14_2746_1) or (S_promiscuus_M_contig29_8590_1 and S_promiscuus_M_contig2_5626_1 and S_promiscuus_M_contig29_8592_1) or (S_promiscuus_M_contig48_14003_1) or (S_promiscuus_M_contig6_16112_1) or (S_promiscuus_M_contig5_14897_1)

191. 2.7.11.13-RXN
   ATP + a protein containing an (L-serine/L-threonine)-L-proline motif -> ADP + a protein containing a phosphorylated (L-serine/L-threonine)-L-proline motif + H+  (cytosol)
   Genes: (S_promiscuus_M_contig8_18379_1 and S_promiscuus_M_contig48_14009_1) or (S_promiscuus_M_contig2_5620_1) or (S_promiscuus_M_contig8_18439_1) or (S_promiscuus_M_contig11_1384_1) or (S_promiscuus_M_contig10_1263_1) or (S_promiscuus_M_contig40_12781_1 and S_promiscuus_M_contig40_12780_1 and S_promiscuus_M_contig13_2181_1) or (S_promiscuus_M_contig48_14007_1) or (S_promiscuus_M_contig30_9585_1) or (S_promiscuus_M_contig2_5592_1) or (S_promiscuus_M_contig29_8395_1 and S_promiscuus_M_contig8_18431_1 and S_promiscuus_M_contig29_8448_1) or (S_promiscuus_M_contig3_9539_1) or (S_promiscuus_M_contig28_8206_1 and S_promiscuus_M_contig28_8209_1) or (S_promiscuus_M_contig40_12780_1) or (S_promiscuus_M_contig40_12781_1) or (S_promiscuus_M_contig5_14939_1) or (S_promiscuus_M_contig29_8448_1) or (S_promiscuus_M_contig48_14009_1) or (S_promiscuus_M_contig5_14370_1) or (S_promiscuus_M_contig29_8395_1) or (S_promiscuus_M_contig8_18379_1) or (S_promiscuus_M_contig29_8474_1) or (S_promiscuus_M_contig8_18431_1) or (S_promiscuus_M_contig2_4937_1) or (S_promiscuus_M_contig15_3159_1) or (S_promiscuus_M_contig2_5591_1) or (S_promiscuus_M_contig19_4568_1) or (S_promiscuus_M_contig41_13024_1) or (S_promiscuus_M_contig13_2181_1) or (S_promiscuus_M_contig4_12632_1) or (S_promiscuus_M_contig28_8209_1) or (S_promiscuus_M_contig28_8206_1) or (S_promiscuus_M_contig7_17043_1) or (S_promiscuus_M_contig19_4568_1 and S_promiscuus_M_contig10_1263_1) or (S_promiscuus_M_contig36_11131_1)

192. 2.7.11.25-RXN
   ATP + a [MAP kinase kinase]-(L-serine/L-threonine) -> ADP + a [MAP kinase kinase] (L-serine/L-threonine) phosphate + H+  (cytosol)
   Genes: (S_promiscuus_M_contig20_5974_1) or (S_promiscuus_M_contig19_4706_1 and S_promiscuus_M_contig29_8612_1 and S_promiscuus_M_contig3_9556_1) or (S_promiscuus_M_contig4_12632_1) or (S_promiscuus_M_contig30_9697_1) or (S_promiscuus_M_contig3_9202_1) or (S_promiscuus_M_contig40_12813_1) or (S_promiscuus_M_contig30_9709_1 and S_promiscuus_M_contig30_9698_1) or (S_promiscuus_M_contig19_4568_1) or (S_promiscuus_M_contig2_5318_1) or (S_promiscuus_M_contig17_3825_1) or (S_promiscuus_M_contig2_5562_1) or (S_promiscuus_M_contig11_1612_1) or (S_promiscuus_M_contig41_13024_1) or (S_promiscuus_M_contig10_1263_1) or (S_promiscuus_M_contig6_16202_1) or (S_promiscuus_M_contig10_973_1) or (S_promiscuus_M_contig6_15997_1) or (S_promiscuus_M_contig9_19015_1) or (S_promiscuus_M_contig6_16163_1) or (S_promiscuus_M_contig20_5974_1 and S_promiscuus_M_contig40_12813_1 and S_promiscuus_M_contig22_6588_1 and S_promiscuus_M_contig14_3096_1 and S_promiscuus_M_contig22_6587_1 and S_promiscuus_M_contig9_19125_1 and S_promiscuus_M_contig48_14135_1 and S_promiscuus_M_contig3_9556_1 and S_promiscuus_M_contig30_9698_1 and S_promiscuus_M_contig96_19188_1 and S_promiscuus_M_contig2_5318_1 and S_promiscuus_M_contig30_9697_1 and S_promiscuus_M_contig30_9709_1 and S_promiscuus_M_contig23_6925_1 and S_promiscuus_M_contig19_4706_1 and S_promiscuus_M_contig29_8612_1 and S_promiscuus_M_contig12_2129_1 and S_promiscuus_M_contig30_9699_1) or (S_promiscuus_M_contig43_13356_1) or (S_promiscuus_M_contig3_8980_1) or (S_promiscuus_M_contig15_3322_1) or (S_promiscuus_M_contig24_7117_1) or (S_promiscuus_M_contig4_12179_1) or (S_promiscuus_M_contig19_4568_1 and S_promiscuus_M_contig10_1263_1) or (S_promiscuus_M_contig3_9390_1) or (S_promiscuus_M_contig5_14904_1) or (S_promiscuus_M_contig40_12813_1 and S_promiscuus_M_contig22_6588_1 and S_promiscuus_M_contig2_5562_1 and S_promiscuus_M_contig9_19125_1 and S_promiscuus_M_contig3_9556_1 and S_promiscuus_M_contig30_9709_1 and S_promiscuus_M_contig12_2129_1 and S_promiscuus_M_contig96_19188_1 and S_promiscuus_M_contig23_6925_1 and S_promiscuus_M_contig29_8612_1 and S_promiscuus_M_contig22_6587_1 and S_promiscuus_M_contig30_9698_1 and S_promiscuus_M_contig30_9697_1 and S_promiscuus_M_contig20_5974_1 and S_promiscuus_M_contig14_3096_1 and S_promiscuus_M_contig48_14135_1 and S_promiscuus_M_contig2_5318_1 and S_promiscuus_M_contig19_4706_1 and S_promiscuus_M_contig30_9699_1) or (S_promiscuus_M_contig9_18990_1) or (S_promiscuus_M_contig30_9585_1) or (S_promiscuus_M_contig4_12179_1 and S_promiscuus_M_contig11_1348_1 and S_promiscuus_M_contig54_15512_1 and S_promiscuus_M_contig3_9202_1 and S_promiscuus_M_contig5_14421_1) or (S_promiscuus_M_contig11_1604_1) or (S_promiscuus_M_contig36_11119_1) or (S_promiscuus_M_contig5_14421_1) or (S_promiscuus_M_contig54_15512_1) or (S_promiscuus_M_contig14_3096_1 and S_promiscuus_M_contig22_6587_1 and S_promiscuus_M_contig22_6588_1 and S_promiscuus_M_contig9_19125_1 and S_promiscuus_M_contig48_14135_1 and S_promiscuus_M_contig96_19188_1 and S_promiscuus_M_contig23_6925_1 and S_promiscuus_M_contig12_2129_1) or (S_promiscuus_M_contig6_16005_1) or (S_promiscuus_M_contig20_5974_1 and S_promiscuus_M_contig2_5318_1) or (S_promiscuus_M_contig6_16162_1)

193. 2.7.11.30-RXN
   ATP + a [receptor protein] Ser/Thr -> ADP + a [receptor protein] (L-serine/L-threonine) phosphate + H+  (cytosol)
   Genes: (S_promiscuus_M_contig10_1263_1) or (S_promiscuus_M_contig30_9585_1) or (S_promiscuus_M_contig39_11882_1) or (S_promiscuus_M_contig50_15070_1) or (S_promiscuus_M_contig60_16619_1) or (S_promiscuus_M_contig41_13024_1) or (S_promiscuus_M_contig4_12632_1) or (S_promiscuus_M_contig5_14904_1) or (S_promiscuus_M_contig19_4568_1) or (S_promiscuus_M_contig18_4138_1) or (S_promiscuus_M_contig19_4568_1 and S_promiscuus_M_contig10_1263_1)

194. ATP:[3-methyl-2-oxobutanoate dehydrogenase (acetyl-transferring)] phosphotransferase
   ATP + a branched-chain 2-keto acid dehydrogenase <-> ADP + a phosphorylated branched-chain 2-keto acid dehydrogenase  (cytosol)
   Genes: S_promiscuus_M_contig33_10501_1

195. myosin heavy chain kinase
   a myosin heavy chain + ATP <-> a myosin-heavy chain-phosphate + ADP  (cytosol)
   Genes: (S_promiscuus_M_contig32_10190_1) or (S_promiscuus_M_contig13_2404_1) or (S_promiscuus_M_contig13_2140_1 and S_promiscuus_M_contig13_2167_1 and S_promiscuus_M_contig14_3026_1) or (S_promiscuus_M_contig14_3026_1) or (S_promiscuus_M_contig45_13680_1) or (S_promiscuus_M_contig14_2746_1) or (S_promiscuus_M_contig1_156_1)

196. 2.7.11.8-RXN
   Fas-activated serine/threonine protein + ATP <-> Fas-activated serine/threonine phosphoprotein + ADP  (cytosol)
   Genes: (S_promiscuus_M_contig10_1263_1) or (S_promiscuus_M_contig30_9585_1) or (S_promiscuus_M_contig41_13024_1) or (S_promiscuus_M_contig4_12632_1) or (S_promiscuus_M_contig19_4568_1) or (S_promiscuus_M_contig19_4568_1 and S_promiscuus_M_contig10_1263_1)

197. 2.7.11.9-RXN
   Goodpasture antigen-binding protein + ATP <-> Goodpasture antigen-binding phosphoprotein + ADP  (cytosol)
   Genes: (S_promiscuus_M_contig10_1263_1) or (S_promiscuus_M_contig30_9585_1) or (S_promiscuus_M_contig41_13024_1) or (S_promiscuus_M_contig4_12632_1) or (S_promiscuus_M_contig19_4568_1) or (S_promiscuus_M_contig19_4568_1 and S_promiscuus_M_contig10_1263_1)

198. 2.7.11.13-RXN
   ATP + a [protein]-L-serine -> ADP + a [protein]-O-phospho-L-serine + H+  (cytosol)
   Genes: (S_promiscuus_M_contig2_5070_1) or (S_promiscuus_M_contig2_5524_1 and S_promiscuus_M_contig16_3528_1) or (S_promiscuus_M_contig13_2481_1) or (S_promiscuus_M_contig11_1725_1 and S_promiscuus_M_contig39_11941_1) or (S_promiscuus_M_contig1_508_1) or (S_promiscuus_M_contig17_3817_1) or (S_promiscuus_M_contig38_11756_1) or (S_promiscuus_M_contig4_12122_1 and S_promiscuus_M_contig4_12121_1) or (S_promiscuus_M_contig10_1263_1) or (S_promiscuus_M_contig25_7233_1) or (S_promiscuus_M_contig62_16785_1 and S_promiscuus_M_contig62_16784_1) or (S_promiscuus_M_contig30_9585_1) or (S_promiscuus_M_contig16_3528_1) or (S_promiscuus_M_contig24_7064_1) or (S_promiscuus_M_contig11_1536_1) or (S_promiscuus_M_contig11_1609_1) or (S_promiscuus_M_contig10_1203_1) or (S_promiscuus_M_contig6_16391_1) or (S_promiscuus_M_contig32_10222_1) or (S_promiscuus_M_contig48_14125_1) or (S_promiscuus_M_contig23_6864_1 and S_promiscuus_M_contig23_6863_1) or (S_promiscuus_M_contig17_3810_1) or (S_promiscuus_M_contig44_13452_1) or (S_promiscuus_M_contig11_1349_1 and S_promiscuus_M_contig20_5887_1)

199. 2.7.11.13-RXN
   ATP + a [mitogen-activated protein kinase]-L-threonine <-> a [mitogen-activated protein kinase] L-threonine phosphate + ADP + H+  (cytosol)
   Genes: (S_promiscuus_M_contig5_14904_1) or (S_promiscuus_M_contig8_18439_1) or (S_promiscuus_M_contig14_2792_1) or (S_promiscuus_M_contig29_8474_1) or (S_promiscuus_M_contig5_14939_1) or (S_promiscuus_M_contig2_4937_1) or (S_promiscuus_M_contig8_18416_1) or (S_promiscuus_M_contig42_13202_1) or (S_promiscuus_M_contig3_8906_1) or (S_promiscuus_M_contig5_14370_1) or (S_promiscuus_M_contig15_3159_1)

200. GTP:AMP phosphotransferase
   a nucleoside triphosphate + AMP <-> a nucleoside diphosphate + ADP  (cytosol)
   Genes: (S_promiscuus_M_contig39_11942_1) or (S_promiscuus_M_contig5_14814_1)

201. 2.7.7.8-RXN
   a single-stranded RNA + phosphate <-> a single-stranded RNA + a nucleoside diphosphate  (cytosol)
   Genes: (S_promiscuus_M_contig9_18788_1) or (S_promiscuus_M_contig7_17268_1 and S_promiscuus_M_contig33_10497_1) or (S_promiscuus_M_contig7_17268_1) or (S_promiscuus_M_contig33_10497_1)

202. ATP pyrophosphohydrolase
   a nucleoside diphosphate + H2O -> a nucleoside 5'-monophosphate + phosphate + H+  (cytosol)
   Genes: (S_promiscuus_M_contig11_1822_1) or (S_promiscuus_M_contig17_3994_1) or (S_promiscuus_M_contig3_9350_1) or (S_promiscuus_M_contig28_8268_1) or (S_promiscuus_M_contig9_18854_1) or (S_promiscuus_M_contig23_6666_1)

203. NDP-glucose:D-fructose 2-alpha-D-glucosyltransferase
   a nucleoside diphosphate-glucose + D-fructofuranose <-> a nucleoside diphosphate + sucrose + H+  (cytosol)
   Genes: (S_promiscuus_M_contig27_8001_1) or (S_promiscuus_M_contig27_7902_1)

204. UTP:xylose-1-phosphate uridylyltransferase
   H+ + α-D-xylose 1-phosphate + UTP <-> UDP-α-D-xylose + diphosphate  (cytosol)
   Genes: S_promiscuus_M_contig20_5825_1

205. UTP-monosaccharide-1-phosphate uridylyltransferase
   UTP + a sugar 1-phosphate + H+ <-> diphosphate + a UDP-sugar  (cytosol)
   Genes: (S_promiscuus_M_contig25_7391_1) or (S_promiscuus_M_contig20_5825_1 and S_promiscuus_M_contig31_9950_1) or (S_promiscuus_M_contig5_14784_1) or (S_promiscuus_M_contig20_5825_1) or (S_promiscuus_M_contig31_9950_1) or (S_promiscuus_M_contig2_5409_1) or (S_promiscuus_M_contig7_17432_1)

206. UDP-sugar diphosphatase
   a UDP-sugar + H2O -> UMP + an α-D-aldose 1-phosphate + 2 H+  (cytosol)
   Genes: S_promiscuus_M_contig14_2732_1 and S_promiscuus_M_contig14_2733_1

207. UDP-N-acetylglucosamine-lysosomal-enzyme N-acetylglucosaminephosphotransferase
   UDP-N-acetyl-α-D-glucosamine + an α-D-Man-(1→2)-α-D-Man-(1→2)-α-D-Man-(1→3)-[α-D-Man-(1→2)-α-D-Man-(1→3)-[α-D-Man-(1→6)]-α-D-Man-(1→6)]-β-D-Man-(1→4)-β-D-GlcNAc-(1→4)-α-D-GlcNAc-L-asparaginyl-[lysosomal protein] -> an α-D-GlcNAc-(phospho)-6-α-D-Man-(1→2)-α-D-Man-(1→2)-α-D-Man-(1→3)-[α-D-Man-(1→2)-α-D-Man-(1→3)-[α-D-Man-(1→6)]-α-D-Man-(1→6)]-β-D-Man-(1→4)-β-D-GlcNAc-(1→4)-α-D-GlcNAc-L-asparaginyl-[lysosomal protein] + UMP + H+  (cytosol)
   Genes: S_promiscuus_M_contig26_7636_1

208. 2-acetamido-2-deoxy-alpha-D-glucose 1-phosphodiester acetamidodeoxyglucohydrolase
   an α-D-GlcNAc-(phospho)-6-α-D-Man-(1→2)-α-D-Man-(1→2)-α-D-Man-(1→3)-[α-D-Man-(1→2)-α-D-Man-(1→3)-[α-D-Man-(1→6)]-α-D-Man-(1→6)]-β-D-Man-(1→4)-β-D-GlcNAc-(1→4)-α-D-GlcNAc-L-asparaginyl-[lysosomal protein] + H2O -> a 3-phospho-α-D-Man-(1→2)-α-D-Man-(1→2)-α-D-Man-(1→3)-[α-D-Man-(1→2)-α-D-Man-(1→3)-[α-D-Man-(1→6)]-α-D-Man-(1→6)]-β-D-Man-(1→4)-β-D-GlcNAc-(1→4)-α-D-GlcNAc-L-asparaginyl-[lysosomal protein] + N-acetyl-β-D-glucosamine + H+  (cytosol)
   Genes: S_promiscuus_M_contig6_15991_1

209. 1-Carboxyvinyl carboxyphosphonate phosphorylmutase (decarboxylating)
   1-carboxyvinyl carboxyphosphonate + H+ <-> CO2 + 3-(hydroxyphosphinoyl)pyruvate  (cytosol)
   Genes: S_promiscuus_M_contig36_11252_1

210. ATP:alpha-glucan, water phosphotransferase
   an α-D-glucan + H2O + ATP -> [6-O-phospho-α-glucan] + AMP + phosphate + 2 H+  (cytosol)
   Genes: (S_promiscuus_M_contig6_15983_1) or (S_promiscuus_M_contig8_18033_1) or (S_promiscuus_M_contig49_14192_1) or (S_promiscuus_M_contig6_16168_1 and S_promiscuus_M_contig6_16177_1)

211. acylglycerol lipase
   a 1-acyl-sn-glycerol + H2O -> glycerol + a fatty acid + H+  (cytosol)
   Genes: (S_promiscuus_M_contig20_5939_1) or (S_promiscuus_M_contig36_11241_1) or (S_promiscuus_M_contig21_5984_1) or (S_promiscuus_M_contig34_10792_1) or (S_promiscuus_M_contig25_7451_1) or (S_promiscuus_M_contig13_2408_1) or (S_promiscuus_M_contig37_11459_1 and S_promiscuus_M_contig1_632_1) or (S_promiscuus_M_contig18_4294_1 and S_promiscuus_M_contig16_3610_1)

212. 1-alkyl-2-acetyl-sn-glycero-3-phosphocholine acetohydrolase
   H2O + a 2-acetyl-1-alkyl-sn-glycero-3-phosphocholine -> acetate + a 1-alkyl-2-lyso-sn-glycero-3-phosphocholine + H+  (cytosol)
   Genes: (S_promiscuus_M_contig5_14819_1) or (S_promiscuus_M_contig24_7159_1) or (S_promiscuus_M_contig48_14082_1) or (S_promiscuus_M_contig10_915_1) or (S_promiscuus_M_contig2_5304_1)

213. 4-Methylumbelliferyl-acetate acylhydrolase
   4-methylumbelliferyl acetate + H2O -> H+ + acetate + 4-methylumbelliferone  (cytosol)
   Genes: (S_promiscuus_M_contig5_14292_1) or (S_promiscuus_M_contig39_11924_1)

214. Exoribonuclease II
   RNase II degradation substrate mRNA + H2O -> a nucleoside 5'-monophosphate  (cytosol)
   Genes: S_promiscuus_M_contig6_16275_1

215. 2',3'-exoribonuclease
   a mRNA with poly(A) tail + H2O -> AMP + an mRNA  (cytosol)
   Genes: (S_promiscuus_M_contig16_3716_1) or (S_promiscuus_M_contig21_6113_1) or (S_promiscuus_M_contig14_2876_1) or (S_promiscuus_M_contig49_14163_1) or (S_promiscuus_M_contig34_10658_1) or (S_promiscuus_M_contig2_4932_1) or (S_promiscuus_M_contig2_5648_1) or (S_promiscuus_M_contig2_5076_1) or (S_promiscuus_M_contig6_16114_1) or (S_promiscuus_M_contig8_18301_1) or (S_promiscuus_M_contig21_6068_1) or (S_promiscuus_M_contig13_2593_1) or (S_promiscuus_M_contig7_17421_1) or (S_promiscuus_M_contig33_10462_1) or (S_promiscuus_M_contig16_3679_1) or (S_promiscuus_M_contig40_12874_1) or (S_promiscuus_M_contig7_16982_1 and S_promiscuus_M_contig8_18144_1) or (S_promiscuus_M_contig5_14454_1) or (S_promiscuus_M_contig8_17984_1) or (S_promiscuus_M_contig3_9543_1)

216. palmitoyl-(protein) hydrolase
   a palmitoylated protein + H2O -> palmitate + a protein  (cytosol)
   Genes: (S_promiscuus_M_contig20_5813_1) or (S_promiscuus_M_contig35_10894_1) or (S_promiscuus_M_contig13_2408_1)

217. 3.4.21.92-RXN
   a protein + H2O -> 2 a peptide + 2 H+  (cytosol)
   Genes: (S_promiscuus_M_contig34_10640_1) or (S_promiscuus_M_contig1_665_1) or (S_promiscuus_M_contig10_1193_1) or (S_promiscuus_M_contig48_14071_1) or (S_promiscuus_M_contig7_17190_1 and S_promiscuus_M_contig7_17191_1 and S_promiscuus_M_contig2_5043_1) or (S_promiscuus_M_contig5_14908_1)

218. RXN-14998
   a complement C5 precursor + H2O <-> a complement 5 α chain + a peptide  (cytosol)
   Genes: (S_promiscuus_M_contig5_14521_1) or (S_promiscuus_M_contig8_17875_1) or (S_promiscuus_M_contig7_17387_1) or (S_promiscuus_M_contig24_7211_1 and S_promiscuus_M_contig24_7212_1) or (S_promiscuus_M_contig17_3781_1) or (S_promiscuus_M_contig20_5834_1)

219. 3.4.21.92-RXN
   H2O + a protein -> 2 a peptide + 2 H+  (cytosol)
   Genes: (S_promiscuus_M_contig13_2352_1) or (S_promiscuus_M_contig3_9058_1)

220. 3.4.21.92-RXN
   H2O + a protein -> 2 a peptide  (cytosol)
   Genes: S_promiscuus_M_contig14_2689_1 and S_promiscuus_M_contig5_14404_1 and S_promiscuus_M_contig6_16593_1

221. 3.4.21.92-RXN
   H2O + a protein -> 2 a peptide + 2 H+  (cytosol)
   Genes: (S_promiscuus_M_contig12_1961_1 and S_promiscuus_M_contig12_1960_1) or (S_promiscuus_M_contig23_6904_1) or (S_promiscuus_M_contig12_1960_1) or (S_promiscuus_M_contig12_1961_1)

222. 3.4.21.92-RXN
   a protein + H2O -> 2 a peptide + 2 H+  (cytosol)
   Genes: S_promiscuus_M_contig30_9703_1

223. 3.4.21.92-RXN
   a protein + H2O -> 2 a peptide + 2 H+  (cytosol)
   Genes: S_promiscuus_M_contig5_14351_1

224. 3.4.21.92-RXN
   a protein + H2O -> 2 a peptide + 2 H+  (cytosol)
   Genes: (S_promiscuus_M_contig2_4971_1) or (S_promiscuus_M_contig55_15617_1) or (S_promiscuus_M_contig10_967_1) or (S_promiscuus_M_contig3_9315_1) or (S_promiscuus_M_contig14_3072_1)

225. 3.4.21.92-RXN
   H2O + a protein -> 2 a peptide + 2 H+  (cytosol)
   Genes: (S_promiscuus_M_contig7_17387_1) or (S_promiscuus_M_contig24_7211_1 and S_promiscuus_M_contig24_7212_1) or (S_promiscuus_M_contig17_3781_1) or (S_promiscuus_M_contig20_5834_1) or (S_promiscuus_M_contig8_17875_1) or (S_promiscuus_M_contig5_14521_1)

226. 3.4.21.92-RXN
   a protein + H2O -> 2 a peptide + 2 H+  (cytosol)
   Genes: S_promiscuus_M_contig36_11093_1 and S_promiscuus_M_contig5_14295_1

227. 3.4.21.92-RXN
   a protein + ATP + 2 H2O -> 2 a peptide + ADP + phosphate + 3 H+  (cytosol)
   Genes: (S_promiscuus_M_contig18_4101_1) or (S_promiscuus_M_contig38_11511_1) or (S_promiscuus_M_contig2_5578_1) or (S_promiscuus_M_contig9_18889_1) or (S_promiscuus_M_contig26_7742_1) or (S_promiscuus_M_contig1_147_1) or (S_promiscuus_M_contig2_4921_1) or (S_promiscuus_M_contig1_147_1 and S_promiscuus_M_contig1_150_1) or (S_promiscuus_M_contig2_4930_1) or (S_promiscuus_M_contig4_12691_1) or (S_promiscuus_M_contig8_17907_1)

228. 3.4.21.92-RXN
   a protein + H2O -> 2 a peptide + 2 H+  (cytosol)
   Genes: (S_promiscuus_M_contig6_16496_1) or (S_promiscuus_M_contig9_18921_1) or (S_promiscuus_M_contig40_12783_1) or (S_promiscuus_M_contig74_17714_1) or (S_promiscuus_M_contig31_9849_1 and S_promiscuus_M_contig1_48_1) or (S_promiscuus_M_contig2_5164_1)

229. 3.4.21.92-RXN
   a protein + H2O -> 2 a peptide + 2 H+  (cytosol)
   Genes: (S_promiscuus_M_contig1_493_1) or (S_promiscuus_M_contig4_12621_1) or (S_promiscuus_M_contig40_12884_1) or (S_promiscuus_M_contig30_9613_1) or (S_promiscuus_M_contig9_18885_1) or (S_promiscuus_M_contig31_9849_1 and S_promiscuus_M_contig1_48_1) or (S_promiscuus_M_contig40_12884_1 and S_promiscuus_M_contig30_9613_1) or (S_promiscuus_M_contig2_5164_1) or (S_promiscuus_M_contig4_12621_1 and S_promiscuus_M_contig1_493_1) or (S_promiscuus_M_contig6_16496_1)

230. 3.4.21.92-RXN
   H2O + a protein -> 2 a peptide + 2 H+  (cytosol)
   Genes: (S_promiscuus_M_contig27_7942_1) or (S_promiscuus_M_contig2_5164_1) or (S_promiscuus_M_contig9_18885_1) or (S_promiscuus_M_contig31_9849_1 and S_promiscuus_M_contig1_48_1) or (S_promiscuus_M_contig4_12621_1 and S_promiscuus_M_contig1_493_1) or (S_promiscuus_M_contig6_16496_1)

231. 3.4.21.92-RXN
   H2O + a protein -> 2 a peptide + 2 H+  (cytosol)
   Genes: (S_promiscuus_M_contig30_9635_1) or (S_promiscuus_M_contig14_2956_1) or (S_promiscuus_M_contig29_8446_1)

232. 3.4.21.92-RXN
   a protein + H2O -> 2 a peptide + 2 H+  (cytosol)
   Genes: S_promiscuus_M_contig23_6857_1

233. 3.4.21.92-RXN
   H2O + a protein -> 2 a peptide + 2 H+  (cytosol)
   Genes: (S_promiscuus_M_contig4_12071_1) or (S_promiscuus_M_contig4_12447_1) or (S_promiscuus_M_contig3_9464_1) or (S_promiscuus_M_contig52_15325_1) or (S_promiscuus_M_contig4_12071_1 and S_promiscuus_M_contig4_12447_1)

234. 3.4.21.92-RXN
   H2O + a protein -> 2 a peptide + 2 H+  (cytosol)
   Genes: S_promiscuus_M_contig37_11327_1

235. 3.4.21.92-RXN
   a protein + H2O -> 2 a peptide + 2 H+  (cytosol)
   Genes: (S_promiscuus_M_contig39_11797_1) or (S_promiscuus_M_contig37_11327_1)

236. 3.4.21.92-RXN
   a protein + H2O -> 2 a peptide + 2 H+  (cytosol)
   Genes: (S_promiscuus_M_contig4_12071_1) or (S_promiscuus_M_contig4_12447_1) or (S_promiscuus_M_contig4_12071_1 and S_promiscuus_M_contig4_12447_1)

237. 3.4.21.92-RXN
   H2O + a protein -> 2 a peptide + 2 H+  (cytosol)
   Genes: (S_promiscuus_M_contig39_11797_1) or (S_promiscuus_M_contig37_11327_1) or (S_promiscuus_M_contig4_12071_1) or (S_promiscuus_M_contig4_12447_1) or (S_promiscuus_M_contig52_15325_1) or (S_promiscuus_M_contig4_12071_1 and S_promiscuus_M_contig4_12447_1)

238. 3.4.21.92-RXN
   H2O + a protein -> 2 a peptide + 2 H+  (cytosol)
   Genes: (S_promiscuus_M_contig8_18494_1) or (S_promiscuus_M_contig8_17986_1)

239. 3.4.21.92-RXN
   H2O + a protein -> 2 a peptide + 2 H+  (cytosol)
   Genes: (S_promiscuus_M_contig8_18494_1) or (S_promiscuus_M_contig8_17986_1)

240. 3.4.21.92-RXN
   H2O + a protein -> 2 H+ + 2 a peptide  (cytosol)
   Genes: (S_promiscuus_M_contig36_11093_1 and S_promiscuus_M_contig5_14295_1) or (S_promiscuus_M_contig14_2915_1) or (S_promiscuus_M_contig36_11093_1)

241. 3.4.21.92-RXN
   H2O + a protein -> 2 a peptide + 2 H+  (cytosol)
   Genes: (S_promiscuus_M_contig34_10586_1) or (S_promiscuus_M_contig3_8976_1)

242. 3.4.21.92-RXN
   H2O + a protein -> 2 a peptide + 2 H+  (cytosol)
   Genes: (S_promiscuus_M_contig19_4668_1) or (S_promiscuus_M_contig11_1442_1) or (S_promiscuus_M_contig38_11653_1) or (S_promiscuus_M_contig10_1057_1) or (S_promiscuus_M_contig33_10429_1) or (S_promiscuus_M_contig16_3665_1) or (S_promiscuus_M_contig3_8962_1) or (S_promiscuus_M_contig13_2606_1) or (S_promiscuus_M_contig28_8136_1) or (S_promiscuus_M_contig22_6434_1) or (S_promiscuus_M_contig29_8605_1) or (S_promiscuus_M_contig2_4731_1) or (S_promiscuus_M_contig2_5040_1 and S_promiscuus_M_contig2_5041_1) or (S_promiscuus_M_contig34_10781_1) or (S_promiscuus_M_contig11_1687_1) or (S_promiscuus_M_contig5_14999_1) or (S_promiscuus_M_contig10_1225_1) or (S_promiscuus_M_contig34_10781_1 and S_promiscuus_M_contig1_193_1) or (S_promiscuus_M_contig26_7637_1 and S_promiscuus_M_contig3_8962_1) or (S_promiscuus_M_contig5_14810_1 and S_promiscuus_M_contig19_4668_1) or (S_promiscuus_M_contig2_5399_1) or (S_promiscuus_M_contig13_2606_1 and S_promiscuus_M_contig8_18109_1) or (S_promiscuus_M_contig1_193_1) or (S_promiscuus_M_contig26_7739_1) or (S_promiscuus_M_contig5_14811_1) or (S_promiscuus_M_contig2_5487_1) or (S_promiscuus_M_contig33_10564_1) or (S_promiscuus_M_contig26_7637_1) or (S_promiscuus_M_contig5_14335_1) or (S_promiscuus_M_contig9_18633_1) or (S_promiscuus_M_contig10_1215_1) or (S_promiscuus_M_contig34_10631_1) or (S_promiscuus_M_contig9_18763_1) or (S_promiscuus_M_contig8_18109_1) or (S_promiscuus_M_contig3_9469_1) or (S_promiscuus_M_contig5_14810_1) or (S_promiscuus_M_contig13_2217_1) or (S_promiscuus_M_contig19_4574_1) or (S_promiscuus_M_contig19_4501_1) or (S_promiscuus_M_contig10_1072_1)

243. 3.6.4.7-RXN
   a protein [cytosol] + ATP [cytosol] + H2O [cytosol] -> a protein [extracellular] + ADP [cytosol] + phosphate [cytosol] + H+ [cytosol]
   Genes: S_promiscuus_M_contig10_1272_1

244. proteasome-activating
   ATP + H2O + a protein -> ADP + phosphate + H+ + an unfolded protein  (cytosol)
   Genes: (S_promiscuus_M_contig7_17335_1) or (S_promiscuus_M_contig21_6250_1) or (S_promiscuus_M_contig52_15263_1) or (S_promiscuus_M_contig16_3430_1) or (S_promiscuus_M_contig10_1215_1) or (S_promiscuus_M_contig8_18201_1)

245. ATP phosphohydrolase (protein-secreting)
   an unfolded protein + ATP + H2O -> a protein + ADP + phosphate + H+  (cytosol)
   Genes: (S_promiscuus_M_contig6_16580_1) or (S_promiscuus_M_contig45_13703_1) or (S_promiscuus_M_contig23_6867_1) or (S_promiscuus_M_contig48_14081_1) or (S_promiscuus_M_contig30_9821_1) or (S_promiscuus_M_contig5_14850_1) or (S_promiscuus_M_contig56_15634_1) or (S_promiscuus_M_contig11_1518_1) or (S_promiscuus_M_contig24_7106_1) or (S_promiscuus_M_contig6_16587_1 and S_promiscuus_M_contig6_16580_1) or (S_promiscuus_M_contig9_18985_1) or (S_promiscuus_M_contig13_2311_1) or (S_promiscuus_M_contig2_5195_1 and S_promiscuus_M_contig8_17837_1)

246. L-arginyl-tRNA:protein arginyltransferase
   an L-arginyl-[tRNAArg] + a protein -> a tRNAArg + an N-terminal arginyl-[protein]  (cytosol)
   Genes: S_promiscuus_M_contig48_13989_1

247. ATP-dependent HslV-HslU proteinase
   a protein + ATP + H2O -> 2 a peptide + ADP + phosphate  (cytosol)
   Genes: S_promiscuus_M_contig29_8495_1

248. 3.4.21.92-RXN
   H2O + a protein -> 2 a peptide + 2 H+  (cytosol)
   Genes: S_promiscuus_M_contig41_12911_1

249. RXN-20761
   a protein [cytosol] + H2O [cytosol] + ATP [cytosol] -> a protein [extracellular] + phosphate [cytosol] + ADP [cytosol] + H+ [cytosol]
   Genes: (S_promiscuus_M_contig25_7443_1) or (S_promiscuus_M_contig46_13842_1) or (S_promiscuus_M_contig16_3567_1 and S_promiscuus_M_contig16_3557_1 and S_promiscuus_M_contig16_3566_1) or (S_promiscuus_M_contig3_8841_1)

250. RXN0-3221
   H2O + a protein -> 2 a peptide + 2 H+  (cytosol)
   Genes: (S_promiscuus_M_contig3_8970_1) or (S_promiscuus_M_contig10_1213_1) or (S_promiscuus_M_contig13_2316_1) or (S_promiscuus_M_contig38_11673_1) or (S_promiscuus_M_contig3_8712_1) or (S_promiscuus_M_contig34_10586_1)

251. 3.4.11.2-RXN
   a protein + H2O -> 2 a peptide + 2 H+  (cytosol)
   Genes: (S_promiscuus_M_contig33_10375_1) or (S_promiscuus_M_contig68_16950_1)

252. long-chain fatty acid [acyl-carrier-protein] ligase
   palmitate + a soluble [acyl-carrier protein] + ATP -> a palmitoyl-[acp] + AMP + diphosphate  (cytosol)
   Genes: S_promiscuus_M_contig8_17832_1

253. crossover junction endodeoxyribonuclease
   H2O + DNA combined with exogenous DNA to form a recombinational junction -> resolution of recombinational junction formation of two intact strands  (cytosol)
   Genes: (S_promiscuus_M_contig10_1273_1) or (S_promiscuus_M_contig9_18817_1) or (S_promiscuus_M_contig11_1393_1) or (S_promiscuus_M_contig39_11810_1) or (S_promiscuus_M_contig5_14981_1) or (S_promiscuus_M_contig9_19102_1) or (S_promiscuus_M_contig36_11129_1)

254. 3 tRNase
   a tRNA precursor + H2O -> mature tRNA + a single-stranded oligoribonucleotide  (cytosol)
   Genes: (S_promiscuus_M_contig13_2438_1) or (S_promiscuus_M_contig3_9350_1) or (S_promiscuus_M_contig36_11115_1) or (S_promiscuus_M_contig62_16751_1) or (S_promiscuus_M_contig7_17550_1) or (S_promiscuus_M_contig49_14246_1) or (S_promiscuus_M_contig9_18935_1) or (S_promiscuus_M_contig9_18934_1) or (S_promiscuus_M_contig2_5649_1)

255. RNase E
   RNase E degradation substrate mRNA + H2O -> an mRNA fragment  (cytosol)
   Genes: (S_promiscuus_M_contig6_16424_1) or (S_promiscuus_M_contig5_14911_1)

256. ribonuclease III
   RNase III mRNA processing substrate + 2 H2O -> RNase III processing product mRNA + 2 an mRNA fragment  (cytosol)
   Genes: (S_promiscuus_M_contig14_2735_1) or (S_promiscuus_M_contig1_495_1) or (S_promiscuus_M_contig1_496_1) or (S_promiscuus_M_contig33_10413_1) or (S_promiscuus_M_contig8_17879_1) or (S_promiscuus_M_contig15_3376_1 and S_promiscuus_M_contig15_3373_1) or (S_promiscuus_M_contig39_11846_1) or (S_promiscuus_M_contig1_497_1 and S_promiscuus_M_contig1_495_1 and S_promiscuus_M_contig1_496_1) or (S_promiscuus_M_contig1_497_1) or (S_promiscuus_M_contig1_497_1 and S_promiscuus_M_contig1_495_1)

257. RNA*DNA hybrid ribonucleotidohydrolase
   a RNA-DNA hybrid + H2O -> DNA + a nucleoside 5'-monophosphate  (cytosol)
   Genes: (S_promiscuus_M_contig18_4137_1) or (S_promiscuus_M_contig25_7350_1) or (S_promiscuus_M_contig6_16576_1) or (S_promiscuus_M_contig52_15290_1) or (S_promiscuus_M_contig39_11801_1) or (S_promiscuus_M_contig5_14944_1) or (S_promiscuus_M_contig2_5600_1) or (S_promiscuus_M_contig32_10333_1) or (S_promiscuus_M_contig42_13256_1) or (S_promiscuus_M_contig9_19030_1) or (S_promiscuus_M_contig2_5197_1) or (S_promiscuus_M_contig7_17031_1) or (S_promiscuus_M_contig3_9225_1) or (S_promiscuus_M_contig2_4720_1) or (S_promiscuus_M_contig74_17698_1) or (S_promiscuus_M_contig5_14373_1) or (S_promiscuus_M_contig15_3396_1 and S_promiscuus_M_contig38_11691_1)

258. 5-(Methylthio)-2,3-dioxopentyl-phosphate phosphohydrolase
   5-(methylsulfanyl)-2,3-dioxopentyl 1-phosphate + H2O -> H+ + 1,2-dihydroxy-5-(methylsulfanyl)pent-1-en-3-one + phosphate  (cytosol)
   Genes: S_promiscuus_M_contig7_17178_1

259. Staphylococcus aureus nuclease
   a generic polynucleotide substrate + H2O -> a 3' phosphooligonucleotide RNA + a nucleoside 3'-monophosphate  (cytosol)
   Genes: (S_promiscuus_M_contig8_17969_1) or (S_promiscuus_M_contig38_11539_1) or (S_promiscuus_M_contig9_18776_1)

260. 1-phosphatidyl-1D-myo-inositol 1,2-diacyl-sn-glycerol-lyase (1D-myo-inositol-1,2-cyclic-phosphate-forming)
   a 1-phosphatidyl-1D-myo-inositol -> a 1,2-diacyl-sn-glycerol + D-myo-inositol 1,2-cyclic phosphate  (cytosol)
   Genes: (S_promiscuus_M_contig14_2844_1) or (S_promiscuus_M_contig3_9135_1)

261. 3',5'-cyclic-nucleotide phosphodiesterase
   a nucleoside cyclic 3',5'-monophosphate + H2O -> a nucleoside 5'-monophosphate + H+  (cytosol)
   Genes: (S_promiscuus_M_contig17_3802_1) or (S_promiscuus_M_contig7_17012_1) or (S_promiscuus_M_contig7_17311_1) or (S_promiscuus_M_contig45_13719_1) or (S_promiscuus_M_contig29_8477_1) or (S_promiscuus_M_contig8_18444_1) or (S_promiscuus_M_contig5_14842_1) or (S_promiscuus_M_contig17_3802_1 and S_promiscuus_M_contig7_17012_1) or (S_promiscuus_M_contig13_2256_1) or (S_promiscuus_M_contig16_3427_1) or (S_promiscuus_M_contig4_12177_1 and S_promiscuus_M_contig4_12182_1) or (S_promiscuus_M_contig8_18130_1)

262. 2',3'-cyclic AMP phosphodiesterase
   a ribonucleoside 2',3'-cyclic phosphate + H2O -> a ribonucleoside 2'-phosphate + H+  (cytosol)
   Genes: predicted_SJ09375_vs_S-promiscuus_M_contig44

263. 1-alkyl-sn-glycero-3-phosphoethanolamine ethanolaminehydrolase
   a 1-alkyl-2-lyso-sn-glycero-3-phosphoethanolamine + H2O -> a 1-alkyl-sn-glycerol 3-phosphate + H+ + ethanolamine  (cytosol)
   Genes: S_promiscuus_M_contig33_10544_1

264. N-acetyl-D-galactosamine-4-sulfate 4-sulfohydrolase
   H2O + a [chondroitin-sulfate] containing 4-O-sulfo-N-acetylgalactosamine -> a [chondroitin] containing N-acetyl-galactosamine + sulfate + H+  (cytosol)
   Genes: (S_promiscuus_M_contig5_14990_1) or (S_promiscuus_M_contig5_14815_1) or (S_promiscuus_M_contig27_7831_1) or (S_promiscuus_M_contig14_2900_1) or (S_promiscuus_M_contig5_14988_1 and S_promiscuus_M_contig5_14483_1 and S_promiscuus_M_contig5_14989_1) or (S_promiscuus_M_contig14_2901_1 and S_promiscuus_M_contig14_2902_1 and S_promiscuus_M_contig5_14989_1 and S_promiscuus_M_contig14_2900_1 and S_promiscuus_M_contig5_14483_1 and S_promiscuus_M_contig3_8986_1 and S_promiscuus_M_contig5_14988_1 and S_promiscuus_M_contig14_2897_1 and S_promiscuus_M_contig27_7831_1 and S_promiscuus_M_contig27_7835_1)

265. 2-acetamido-2-deoxy-D-glucose 6-sulfate sulfatase
   [heparan sulfate]-α-N-acetyl-D-glucosamine 6-O-sulfate + H2O -> a [heparan sulfate]-N-acetyl-α-D-glucosamine + sulfate + H+  (cytosol)
   Genes: S_promiscuus_M_contig55_15606_1

266. 1,6-alpha-D-mannan mannanohydrolase
   an unbranched α-(1,6)-D-mannan + H2O -> 2 a 1,6-α-D-mannosyloligosaccharide  (cytosol)
   Genes: (S_promiscuus_M_contig13_2438_1) or (S_promiscuus_M_contig3_9139_1)

267. alpha-D-glucosiduronate glucuronohydrolase
   H2O + an α-D-glucuronoside -> D-glucopyranuronate + an alcohol  (cytosol)
   Genes: (S_promiscuus_M_contig40_12773_1) or (S_promiscuus_M_contig11_1718_1)

268. beta-galactosidase
   a β-D-galactoside + H2O -> a non galactosylated galactose acceptor + Galactose  (cytosol)
   Genes: (S_promiscuus_M_contig1_374_1) or (S_promiscuus_M_contig5_14283_1) or (S_promiscuus_M_contig1_375_1) or (S_promiscuus_M_contig3_9449_1) or (S_promiscuus_M_contig5_14351_1) or (S_promiscuus_M_contig53_15455_1) or (S_promiscuus_M_contig26_7758_1) or (S_promiscuus_M_contig53_15420_1)

269. D-Galactose:oxygen 6-oxidoreductase
   Galactose + dioxygen -> D-galacto-hexodialdose + hydrogen peroxide  (cytosol)
   Genes: (S_promiscuus_M_contig9_19092_1 and S_promiscuus_M_contig29_8390_1) or (S_promiscuus_M_contig43_13306_1 and S_promiscuus_M_contig14_2882_1) or (S_promiscuus_M_contig42_13196_1) or (S_promiscuus_M_contig15_3120_1) or (S_promiscuus_M_contig37_11367_1) or (S_promiscuus_M_contig49_14161_1 and S_promiscuus_M_contig25_7462_1) or (S_promiscuus_M_contig14_2704_1 and S_promiscuus_M_contig14_2706_1) or (S_promiscuus_M_contig36_11121_1) or (S_promiscuus_M_contig14_2701_1 and S_promiscuus_M_contig14_2698_1 and S_promiscuus_M_contig14_2705_1 and S_promiscuus_M_contig14_2707_1 and S_promiscuus_M_contig14_2692_1 and S_promiscuus_M_contig3_8796_1 and S_promiscuus_M_contig14_2702_1 and S_promiscuus_M_contig14_2885_1) or (S_promiscuus_M_contig28_8243_1) or (S_promiscuus_M_contig15_3195_1) or (S_promiscuus_M_contig1_58_1) or (S_promiscuus_M_contig31_9930_1)

270. RXN-14409
   aldehydo-D-galactose <-> Galactose  (cytosol)

271. beta-D-mannosidase
   a β-D-mannoside + H2O -> β-D-mannopyranose + a non glycosylated sugar acceptor  (cytosol)
   Genes: (S_promiscuus_M_contig48_14054_1) or (S_promiscuus_M_contig1_97_1 and S_promiscuus_M_contig1_98_1) or (S_promiscuus_M_contig1_98_1) or (S_promiscuus_M_contig1_97_1) or (S_promiscuus_M_contig3_8875_1)

272. 3.2.1.35-RXN
   hyaluronan + H2O -> hyaluronate  (cytosol)
   Genes: S_promiscuus_M_contig21_6105_1

273. alpha-galactosidase
   a globotriosylceramide + H2O -> a lactosylceramide + Galactose  (cytosol)
   Genes: (S_promiscuus_M_contig14_3080_1) or (S_promiscuus_M_contig6_16364_1) or (S_promiscuus_M_contig14_3080_1 and S_promiscuus_M_contig6_16364_1)

274. 1,3-(1,3,1,4)-beta-D-glucan 3(4)-glucanohydrolase
   a β-D-glucan with a C3-substituted glucose + H2O -> 2 a β-D glucan  (cytosol)
   Genes: (S_promiscuus_M_contig4_12243_1) or (S_promiscuus_M_contig29_8547_1) or (S_promiscuus_M_contig60_16668_1) or (S_promiscuus_M_contig1_541_1) or (S_promiscuus_M_contig12_1895_1) or (S_promiscuus_M_contig8_18066_1) or (S_promiscuus_M_contig29_8547_1 and S_promiscuus_M_contig29_8548_1) or (S_promiscuus_M_contig15_3338_1 and S_promiscuus_M_contig15_3337_1 and S_promiscuus_M_contig12_1895_1 and S_promiscuus_M_contig1_541_1 and S_promiscuus_M_contig4_12243_1 and S_promiscuus_M_contig60_16668_1) or (S_promiscuus_M_contig15_3338_1 and S_promiscuus_M_contig15_3337_1) or (S_promiscuus_M_contig5_15002_1)